Organism: Secale cereale
Source: MapMan bin assignment (PLAZA 5.0)

Genes assigned to this bin (1):
- GWHGASIY000886

MapMan bin: RNA processing > pre-mRNA splicing > spliceosome-associated non-snRNP MOS4-associated complex (MAC) > associated components > component MAC5
Identifier: 16.2.5.2.1
Parent bin: RNA processing > pre-mRNA splicing > spliceosome-associated non-snRNP MOS4-associated complex (MAC) > associated components
